Polypeptide chain elongation in Mycolicibacterium confluentis

Class: Protein biosynthesis. Proteins placed by automatic annotation (unreviewed entries).

Other members. Genes: efp (MCNF_26010, A0A7I7XXE5)
